FMN biosynthesis in Paulinella micropora

Class: Cofactor biosynthesis. Proteins placed by automatic annotation (unreviewed entries).

Other members. Genes: MYN1_Chr_8 (PMYN1_Chma8, A0A1S6YH30)
